Pentose phosphate pathway - Saccharolobus sp. A20
KEGG pathway sula00030
Organism: Saccharolobus sp. A20 (Prokaryotes > Archaea > Thermoproteota > Saccharolobus)
The steps and any description are KEGG's general ones. This genome's genes are matched to them by orthology.
Class: Metabolism > Carbohydrate metabolism

The pentose phosphate pathway is a process of glucose turnover that produces NADPH as reducing equivalents and pentoses as essential parts of nucleotides. There are two different phases in the pathway. One is irreversible oxidative phase in which glucose-6P is converted to ribulose-5P by oxidative decarboxylation, and NADPH is generated. The other is reversible non-oxidative phase in which phosphorylated sugars are interconverted to generate xylulose-5P, ribulose-5P, and ribose-5P. Phosphoribosyl pyrophosphate (PRPP) formed from ribose-5P is an activated compound used in the biosynthesis of histidine and purine/pyrimidine nucleotides. This pathway map also shows the Entner-Doudoroff pathway where 6-P-gluconate is dehydrated and then cleaved into pyruvate and glyceraldehyde-3P.

## Semi-phosphorylative Entner-Doudoroff pathway, gluconate/galactonate => glycerate-3P (module M00633, complete in this genome)
1) D-Gluconic acid => 2-Dehydro-3-deoxy-D-gluconate. D-Gluconic acid <=> 2-Dehydro-3-deoxy-D-gluconate + H2O (R01538, EC 4.2.1.140). Catalysed by gluconate/galactonate dehydratase: BFU36_06085, BFU36_09035.
2) 2-Dehydro-3-deoxy-D-gluconate => 2-Dehydro-3-deoxy-6-phospho-D-gluconate. ATP + 2-Dehydro-3-deoxy-D-gluconate <=> ADP + 2-Dehydro-3-deoxy-6-phospho-D-gluconate (R01541, EC 2.7.1.178). Catalysed by 2-dehydro-3-deoxyglucono/galactono-kinase: BFU36_06095.
3) 2-Dehydro-3-deoxy-6-phospho-D-gluconate <=> D-Glyceraldehyde 3-phosphate + Pyruvate (R05605, EC 4.1.2.55). Catalysed by 2-dehydro-3-deoxy-phosphogluconate/2-dehydro-3-deoxy-6-phosphogalactonate aldolase: BFU36_06090.
4) New starting compound: D-Galactonate => 2-Dehydro-3-deoxy-D-galactonate. D-Galactonate <=> 2-Dehydro-3-deoxy-D-galactonate + H2O (R03033, EC 4.2.1.140). Catalysed by gluconate/galactonate dehydratase: BFU36_06085, BFU36_09035.
5) 2-Dehydro-3-deoxy-D-galactonate => 2-Dehydro-3-deoxy-6-phospho-D-galactonate. ATP + 2-Dehydro-3-deoxy-D-galactonate <=> ADP + 2-Dehydro-3-deoxy-6-phospho-D-galactonate (R03387, EC 2.7.1.178). Catalysed by 2-dehydro-3-deoxyglucono/galactono-kinase: BFU36_06095.
6) 2-Dehydro-3-deoxy-6-phospho-D-galactonate => D-Glyceraldehyde 3-phosphate. 2-Dehydro-3-deoxy-6-phospho-D-galactonate <=> Pyruvate + D-Glyceraldehyde 3-phosphate (R01064, EC 4.1.2.55). Catalysed by 2-dehydro-3-deoxy-phosphogluconate/2-dehydro-3-deoxy-6-phosphogalactonate aldolase: BFU36_06090.
7) D-Glyceraldehyde 3-phosphate => 3-Phospho-D-glycerate. D-Glyceraldehyde 3-phosphate + NADP+ + H2O <=> 3-Phospho-D-glycerate + NADPH + H+ (R01058, EC 1.2.1.90). Catalysed by glyceraldehyde-3-phosphate dehydrogenase [NAD(P)+]: BFU36_06100. Alternatively: D-Glyceraldehyde 3-phosphate + NAD+ + H2O <=> 3-Phospho-D-glycerate + NADH + H+ (R10860, EC 1.2.1.90). Catalysed by glyceraldehyde-3-phosphate dehydrogenase [NAD(P)+]: BFU36_06100.

## Non-phosphorylative Entner-Doudoroff pathway, gluconate/galactonate => glycerate (module M00309, complete in this genome)
1) D-Gluconic acid => 2-Dehydro-3-deoxy-D-gluconate. Reaction R01538 (BFU36_06085, BFU36_09035), as in step 1 of module M00633.
2) 2-Dehydro-3-deoxy-D-gluconate <=> D-Glyceraldehyde + Pyruvate (R08570, EC 4.1.2.55). Catalysed by 2-dehydro-3-deoxy-phosphogluconate/2-dehydro-3-deoxy-6-phosphogalactonate aldolase: BFU36_06090.
3) New starting compound: D-Galactonate => 2-Dehydro-3-deoxy-D-galactonate. Reaction R03033 (BFU36_06085, BFU36_09035), as in step 4 of module M00633.
4) 2-Dehydro-3-deoxy-D-galactonate => D-Glyceraldehyde + Pyruvate. 2-Dehydro-3-deoxy-D-galactonate <=> Pyruvate + D-Glyceraldehyde (R10616, EC 4.1.2.55). Catalysed by 2-dehydro-3-deoxy-phosphogluconate/2-dehydro-3-deoxy-6-phosphogalactonate aldolase: BFU36_06090.
5) D-Glyceraldehyde => D-Glycerate. D-Glyceraldehyde + H2O + Acceptor <=> D-Glycerate + Reduced acceptor (R10324, EC 1.2.99.8). Catalysed by glyceraldehyde dehydrogenase large subunit: BFU36_09145; glyceraldehyde dehydrogenase medium subunit: BFU36_09155; glyceraldehyde dehydrogenase small subunit: BFU36_09150.

## Pentose phosphate pathway, archaea, fructose-6P => ribose-5P (module M00580, complete in this genome)
1) D-Fructose 6-phosphate <=> D-arabino-Hex-3-ulose 6-phosphate. D-arabino-Hex-3-ulose 6-phosphate <=> D-Fructose 6-phosphate (R05339, EC 5.3.1.27). Catalysed by 6-phospho-3-hexuloisomerase: BFU36_05175.
2) D-arabino-Hex-3-ulose 6-phosphate <=> D-Ribulose 5-phosphate. D-Ribulose 5-phosphate + Formaldehyde <=> D-arabino-Hex-3-ulose 6-phosphate (R05338, EC 4.1.2.43). Catalysed by 3-hexulose-6-phosphate synthase: BFU36_04900.
3) D-Ribulose 5-phosphate <=> D-Ribose 5-phosphate. D-Ribose 5-phosphate <=> D-Ribulose 5-phosphate (R01056, EC 5.3.1.6). Catalysed by ribose 5-phosphate isomerase A: BFU36_01515.

## Pentose phosphate pathway, non-oxidative phase, fructose-6P => ribose-5P (module M00007, partly present)
1) D-Fructose 6-phosphate + D-Glyceraldehyde 3-phosphate <=> D-Erythrose 4-phosphate + D-Xylulose 5-phosphate (R01067, EC 2.2.1.1). Catalysed by transketolase: BFU36_04315, BFU36_04320.
2) D-Erythrose 4-phosphate + D-Fructose 6-phosphate <=> Sedoheptulose 7-phosphate + D-Glyceraldehyde 3-phosphate. Reaction R08575. No gene is listed for this step.
3) Sedoheptulose 7-phosphate + D-Glyceraldehyde 3-phosphate <=> D-Ribose 5-phosphate + D-Xylulose 5-phosphate (R01641, EC 2.2.1.1). Catalysed by transketolase: BFU36_04315, BFU36_04320.
4) D-Xylulose 5-phosphate <=> D-Ribulose 5-phosphate. Reaction R01529. No gene is listed for this step.
5) D-Ribulose 5-phosphate <=> D-Ribose 5-phosphate. Reaction R01056 (BFU36_01515), as in step 3 of module M00580.

## Further reactions
- D-Fructose 1,6-bisphosphate <=> D-Glyceraldehyde 3-phosphate. D-Fructose 1,6-bisphosphate <=> Glycerone phosphate + D-Glyceraldehyde 3-phosphate (R01068, EC 4.1.2.13). Catalysed by fructose 1,6-bisphosphate aldolase/phosphatase: BFU36_04865.
- D-Ribose 5-phosphate <=> 5-Phospho-alpha-D-ribose 1-diphosphate. ATP + D-Ribose 5-phosphate <=> AMP + 5-Phospho-alpha-D-ribose 1-diphosphate (R01049, EC 2.7.6.1). Catalysed by ribose-phosphate pyrophosphokinase: BFU36_01285.
- D-Fructose 1,6-bisphosphate => D-Fructose 6-phosphate. D-Fructose 1,6-bisphosphate + H2O <=> D-Fructose 6-phosphate + Orthophosphate (R00762, EC 3.1.3.11). Catalysed by fructose 1,6-bisphosphate aldolase/phosphatase: BFU36_04865.
- D-Glycerate => 2-Phospho-D-glycerate. D-Glycerate + ATP <=> 2-Phospho-D-glycerate + ADP (R08572, EC 2.7.1.165). Catalysed by glycerate 2-kinase: BFU36_02730.
- D-Ribose <=> D-Ribose 5-phosphate. ATP + D-Ribose <=> ADP + D-Ribose 5-phosphate (R01051, EC 2.7.1.15). Catalysed by ribokinase: BFU36_05830, BFU36_10915.
- Deoxyribose <=> 2-Deoxy-D-ribose 5-phosphate. 2-Deoxy-D-ribose 5-phosphate + ADP <=> Deoxyribose + ATP (R02750, EC 2.7.1.15). Catalysed by ribokinase: BFU36_05830, BFU36_10915.
- D-Glucose => D-Glucono-1,5-lactone. D-Glucose + NADP+ <=> D-Glucono-1,5-lactone + NADPH + H+ (R07147, EC 1.1.1.359). Catalysed by aldose 1-dehydrogenase [NAD(P)+]: BFU36_06060, BFU36_07060, BFU36_07270.

## Modules complete in this genome
- Non-phosphorylative Entner-Doudoroff pathway, gluconate/galactonate => glycerate (M00309)
- PRPP biosynthesis, ribose-5P => PRPP (M00005)
- Semi-phosphorylative Entner-Doudoroff pathway, gluconate/galactonate => glycerate-3P (M00633)
- Pentose phosphate pathway, archaea, fructose-6P => ribose-5P (M00580)
